# Cell cycle organisation > cytokinesis > phragmoplast disassembly > Katanin ATP-dependent microtubule severing complex > regulatory component

Organism: Zostera marina
Source: MapMan bin assignment (PLAZA 5.0)

Genes assigned to this bin (2):
- Zosma03g28400
- Zosma01g35090

Identifier: 13.4.4.2.2
Parent bin: Cell cycle organisation > cytokinesis > phragmoplast disassembly > Katanin ATP-dependent microtubule severing complex
